# Vesicle trafficking > post-Golgi trafficking > clathrin coated vesicle (CCV) machinery > AP-2 cargo adaptor complex > large subunit beta (AP1/2B)

Organism: Asparagus officinalis
Source: MapMan bin assignment (PLAZA 5.0)

Genes assigned to this bin (2):
- evm.TU.AsparagusV1_02.539.V1.1
- evm.TU.AsparagusV1_07.1930.V1.1

Identifier: 22.3.1.3.2
Parent bin: Vesicle trafficking > post-Golgi trafficking > clathrin coated vesicle (CCV) machinery > AP-2 cargo adaptor complex
